Nitrogen metabolism in Peptoniphilus rhinitidis 1 13
Subsystem of EMBL GEMs Peptoniphilus rhinitidis 1 13, a genome-scale metabolic model of Peptoniphilus rhinitidis 1 13. It holds 4 reactions and 1 gene.
The model file names no subsystems; reactions are grouped by the subsystem or pathway that their identifiers have in BiGG, VMH, KEGG or MetaCyc, so a group may be only a fragment of its pathway.

1. Allantoinase, EC 3.5.2.5
   Allantoin + H2O -> Allantoate + H+  (cytosol)
   Genes: WP_010245111.1

2. Carbamate kinase, EC 2.7.2.2
   ATP + CO2 + Ammonium <-> ADP + Carbamoyl phosphate + 2 H+  (cytosol)

3. Nitrite Reductase (Menaquinole-8, periplasm)
   3 Menaquinol 8 [cytosol] + 2 H+ [periplasm] + Nitrite [periplasm] -> 3 Menaquinone 8 [cytosol] + 2 H2O [periplasm] + Ammonium [periplasm]

4. Ureidoglycolate hydrolase, EC 3.5.3.19
   2 H+ + H2O + (-)-Ureidoglycolate -> CO2 + Glyoxylate + 2 Ammonium  (cytosol)